Organism: Cardamine hirsuta
Source: MapMan bin assignment (PLAZA 5.0)

E4 multiubiquitination enzyme (1):
CARHR197910

Adaptor (2):
CARHR094310, CARHR099950

Deubiquinating protease (1):
CARHR027590

Deglycosylating peptide:N-glycanase (1):
CARHR287990

MapMan bin: Protein homeostasis > ubiquitin-proteasome system > membrane-associated protein degradation > ER-associated protein degradation (ERAD) > substrate processing
Identifier: 19.2.4.2.3
Parent bin: Protein homeostasis > ubiquitin-proteasome system > membrane-associated protein degradation > ER-associated protein degradation (ERAD)
Child terms with annotated genes: Protein homeostasis > ubiquitin-proteasome system > membrane-associated protein degradation > ER-associated protein degradation (ERAD) > substrate processing > E4 multiubiquitination enzyme (UFD2) (1); Protein homeostasis > ubiquitin-proteasome system > membrane-associated protein degradation > ER-associated protein degradation (ERAD) > substrate processing > ubiquitin-binding adaptor (UFD3) (2); Protein homeostasis > ubiquitin-proteasome system > membrane-associated protein degradation > ER-associated protein degradation (ERAD) > substrate processing > deubiquinating protease (OTU1) (1); Protein homeostasis > ubiquitin-proteasome system > membrane-associated protein degradation > ER-associated protein degradation (ERAD) > substrate processing > deglycosylating peptide:N-glycanase (PNG1) (1)
